Glycolysis in Flagellimonas lutaonensis

Class: Carbohydrate degradation. Proteins placed by automatic annotation (unreviewed entries).

Sub-pathway: D-glyceraldehyde 3-phosphate and glycerone phosphate from D-glucose
Step 2 of 4: glucose-6-phosphate isomerase (EC 5.3.1.9). Genes: pgi (VC82_1178, A0A0D5YSH0)
  alpha-D-glucose 6-phosphate = beta-D-fructose 6-phosphate [RHEA:11816]
Step 3 of 4: 6-phosphofructokinase (EC 2.7.1.11). Genes: pfkA (VC82_2471, A0A0D5YUR2)
  beta-D-fructose 6-phosphate + ATP = beta-D-fructose 1,6-bisphosphate + ADP + H(+) [RHEA:16109]
Step 3 of 4: 6-phosphofructokinase (EC 2.7.1.11); diphosphate--fructose-6-phosphate 1-phosphotransferase (EC 2.7.1.90). Genes: pfkA (VC82_1858, A0A0D5YUC8)
  beta-D-fructose 6-phosphate + ATP = beta-D-fructose 1,6-bisphosphate + ADP + H(+) [RHEA:16109]
  beta-D-fructose 6-phosphate + diphosphate = beta-D-fructose 1,6-bisphosphate + phosphate + H(+) [RHEA:13613]
Step 4 of 4: fructose-bisphosphate aldolase (EC 4.1.2.13). Genes: VC82_2123 (A0A0D5YV38)
  beta-D-fructose 1,6-bisphosphate = D-glyceraldehyde 3-phosphate + dihydroxyacetone phosphate [RHEA:14729]

Sub-pathway: D-glyceraldehyde 3-phosphate from glycerone phosphate
Step 1 of 1: triose-phosphate isomerase (EC 5.3.1.1). Genes: tpiA (VC82_640, A0A0D5YPZ0)
  D-glyceraldehyde 3-phosphate = dihydroxyacetone phosphate [RHEA:18585]

Sub-pathway: pyruvate from D-glyceraldehyde 3-phosphate
Step 2 of 5: phosphoglycerate kinase (EC 2.7.2.3). Genes: pgk (VC82_1345, A0A0D5YSY6)
  (2R)-3-phosphoglycerate + ATP = (2R)-3-phospho-glyceroyl phosphate + ADP [RHEA:14801]
Step 3 of 5: phosphoglycerate mutase (2,3-diphosphoglycerate-dependent) (EC 5.4.2.11); phosphoglycerate mutase (2,3-diphosphoglycerate-independent) (EC 5.4.2.12). Genes: gpmI (VC82_2150, A0A0D5YV16)
  (2R)-2-phosphoglycerate = (2R)-3-phosphoglycerate [RHEA:15901]
Step 4 of 5: phosphopyruvate hydratase (EC 4.2.1.11). Genes: eno (VC82_739, A0A0D5YRB8)
  (2R)-2-phosphoglycerate = phosphoenolpyruvate + H2O [RHEA:10164]
Step 5 of 5: pyruvate kinase (EC 2.7.1.40). Genes: VC82_1248 (A0A0D5YSQ3)
  pyruvate + ATP = phosphoenolpyruvate + ADP + H(+) [RHEA:18157]
